L-threonine degradation III (to methylglyoxal) in Chlorella ohadii
Subsystem of Chlorella Ohadii GEM (fayazsoleymani/c_ohadii_GEM), a genome-scale metabolic model of Chlorella ohadii. It holds 3 reactions and 2 genes.

1. threonine dehydrogenase;L-threonine dehydrogenase, EC 1.1.1.103
   NAD+ + L-threonine → L-2-amino-3-oxobutanoate + NADH + H+  (cytoplasm)
   Genes: KAI7843314.1
   KEGG R01465

2. L-2-amino-3-oxobutanoate decarboxylation (spontaneous)
   L-2-amino-3-oxobutanoate + H+ → CO2 + aminoacetone  (cytoplasm)
   KEGG R03758

3. aminoacetone oxidase, EC 1.4.3.21
   oxygen + H2O + aminoacetone → ammonium + hydrogen peroxide + methylglyoxal  (cytoplasm)
   Genes: KAI7844182.1
   KEGG R02529